C5-Branched dibasic acid metabolism - Luteolibacter luteus
KEGG pathway luo00660
Organism: Luteolibacter luteus (Prokaryotes > Bacteria > Verrucomicrobiota > Luteolibacter)
Genes are placed on KEGG's reference pathway by orthology. The organism may not use every step.
Class: Metabolism > Carbohydrate metabolism

## Isoleucine biosynthesis, pyruvate => 2-oxobutanoate (module M00535, partly present)
(1) Pyruvate => (R)-2-Methylmalate. Reaction R07399. No gene is listed for this step.
(2) (R)-2-Methylmalate <=> 2-Methylmaleate. (R)-2-Methylmalate <=> 2-Methylmaleate + H2O (R03896, EC 4.2.1.35). Catalysed by 3-isopropylmalate/(R)-2-methylmalate dehydratase large subunit: leuC (HHL09_14960); 3-isopropylmalate/(R)-2-methylmalate dehydratase small subunit: leuD (HHL09_14955).
(3) 2-Methylmaleate <=> D-erythro-3-Methylmalate. 2-Methylmaleate + H2O <=> D-erythro-3-Methylmalate (R03898, EC 4.2.1.35). Catalysed by 3-isopropylmalate/(R)-2-methylmalate dehydratase large subunit: leuC; 3-isopropylmalate/(R)-2-methylmalate dehydratase small subunit: leuD.
(4) D-erythro-3-Methylmalate <=> 2-Oxobutanoate. 2-Oxobutanoate + CO2 + NADH + H+ <=> D-erythro-3-Methylmalate + NAD+ (R00994, EC 1.1.1.85). Catalysed by 3-isopropylmalate dehydrogenase: leuB (HHL09_03070).

## Further reactions
Pyruvate => (S)-2-Acetolactate. (S)-2-Acetolactate + CO2 <=> 2 Pyruvate (R00226, EC 2.2.1.6). Catalysed by acetolactate synthase I/II/III large subunit: ilvB (HHL09_02510); acetolactate synthase I/III small subunit: ilvN (HHL09_02520).
Itaconate <=> Itaconyl-CoA. ATP + Itaconate + CoA <=> ADP + Orthophosphate + Itaconyl-CoA (R02404, EC 6.2.1.5). Catalysed by succinyl-CoA synthetase alpha subunit: sucD (HHL09_03180); succinyl-CoA synthetase beta subunit: sucC (HHL09_03165).
